Pathway: Folate transport and metabolism - Algirhabdus cladophorae
KEGG pathway acld04981
Organism: Algirhabdus cladophorae (Prokaryotes > Bacteria > Alphaproteobacteria > Algirhabdus)
Derived from the reference map by orthology, which does not show that the pathway is active here.
Only part of this genome's gene assignments is listed here.
Class: Organismal Systems > Digestive system

## Genes
  glyA (ACIRQ6_01900): glycine hydroxymethyltransferase [K00600; EC 2.1.2.1]
